Homologous recombination - Microcystis sp. MC19
KEGG pathway miq03440
Organism: Microcystis sp. MC19 (Prokaryotes > Bacteria > Cyanobacteriota > Microcystis)
Projected from a reference pathway through KEGG orthologs, so not all of it need apply to this organism.
Only part of this genome's gene assignments is listed here.
Class: Genetic Information Processing > Replication and repair

Genes
* B5D77_22240: DNA primase [K02316; EC 2.7.7.101]
* B5D77_10950: trans-splicing intein-formed DNA polymerase III subunit alpha N-terminal partner DnaE-N [K02337; EC 2.7.7.7]
* B5D77_19400: ATP-binding cassette family protein [K03546]
* B5D77_20875: Holliday junction branch migration DNA helicase RuvB [K03551; EC 5.6.2.4]
* B5D77_09285: DNA helicase RecQ [K03654; EC 5.6.2.4]
* B5D77_01250: DNA helicase UvrD [K03657; EC 5.6.2.4]
